IMP biosynthesis via salvage pathway in Lachnoclostridium phytofermentans ISDg

Class: Purine metabolism. Proteins placed by automatic annotation (unreviewed entries).

Sub-pathway: IMP from hypoxanthine
Step 1 of 1: hypoxanthine phosphoribosyltransferase (EC 2.4.2.8). Genes: Cphy_0140 (A9KR61)
  GMP + diphosphate = guanine + 5-phospho-alpha-D-ribose 1-diphosphate [RHEA:25424]
  IMP + diphosphate = hypoxanthine + 5-phospho-alpha-D-ribose 1-diphosphate [RHEA:17973]
